IMP biosynthesis via de novo pathway in Erysiphe pulchra

Class: Purine metabolism. Proteins placed by automatic annotation (unreviewed entries).

Sub-pathway: 5-amino-1-(5-phospho-D-ribosyl)imidazole from N(2)-formyl-N(1)-(5-phospho-D-ribosyl)glycinamide
Step 1 of 2: phosphoribosylformylglycinamidine synthase (EC 6.3.5.3). Genes: EPUL_001618 (A0A2S4PV39)
  N(2)-formyl-N(1)-(5-phospho-beta-D-ribosyl)glycinamide + L-glutamine + ATP + H2O = 2-formamido-N(1)-(5-O-phospho-beta-D-ribosyl)acetamidine + L-glutamate + ADP + phosphate + H(+) [RHEA:17129]
Step 2 of 2: phosphoribosylformylglycinamidine cyclo-ligase (EC 6.3.3.1); phosphoribosylamine--glycine ligase (EC 6.3.4.13). Genes: EPUL_004939 (A0A2S4PPR8)
  2-formamido-N(1)-(5-O-phospho-beta-D-ribosyl)acetamidine + ATP = 5-amino-1-(5-phospho-beta-D-ribosyl)imidazole + ADP + phosphate + H(+) [RHEA:23032]
  5-phospho-beta-D-ribosylamine + glycine + ATP = N(1)-(5-phospho-beta-D-ribosyl)glycinamide + ADP + phosphate + H(+) [RHEA:17453]

Sub-pathway: IMP from 5-formamido-1-(5-phospho-D-ribosyl)imidazole-4-carboxamide
Step 1 of 1: IMP cyclohydrolase (EC 3.5.4.10); phosphoribosylaminoimidazolecarboxamide formyltransferase (EC 2.1.2.3). Genes: EPUL_001060 (A0A2S4Q137)
  IMP + H2O = 5-formamido-1-(5-phospho-D-ribosyl)imidazole-4-carboxamide [RHEA:18445]
  (6R)-10-formyltetrahydrofolate + 5-amino-1-(5-phospho-beta-D-ribosyl)imidazole-4-carboxamide = 5-formamido-1-(5-phospho-D-ribosyl)imidazole-4-carboxamide + (6S)-5,6,7,8-tetrahydrofolate [RHEA:22192]

Not placed at a step:
Other members. Genes: EPUL_005010 (A0A2S4PLP0), EPUL_004545 (A0A2S4PT68), EPUL_001127 (A0A2S4Q0D3)
